Organism: Miscanthus sinensis
Source: MapMan bin assignment (PLAZA 5.0)

Genes assigned to this bin (12):
Misin08G057900 Misin18G216200 Misin17G151900 Misin07G058000 Misin18G253200 Misin17G224200 Misin19G239400 Misin16G145800 Misin06G247200 Misin19G212300 Misin16G221000 Misin05G240100

MapMan bin: Vesicle trafficking > post-Golgi trafficking > clathrin coated vesicle (CCV) machinery > CCV accessory factor activities > adaptor protein (ECA1/2)
Identifier: 22.3.1.8.2
Parent bin: Vesicle trafficking > post-Golgi trafficking > clathrin coated vesicle (CCV) machinery > CCV accessory factor activities
